L-asparagine biosynthesis in Enterobius vermicularis

Class: Amino-acid biosynthesis. Proteins placed by automatic annotation (unreviewed entries).

Sub-pathway: L-asparagine from L-aspartate (L-Gln route)
Step 1 of 1: asparagine synthase (glutamine-hydrolyzing) (EC 6.3.5.4). Genes: EVEC_LOCUS4726 (A0A0N4V4I5), EVEC_LOCUS7589 (A0A158QB36)
  L-aspartate + L-glutamine + ATP + H2O = L-asparagine + L-glutamate + AMP + diphosphate + H(+) [RHEA:12228]
